MapMan bin: Carbohydrate metabolism > sucrose metabolism > translocation > sucrose transporter
Species: Eragrostis curvula
Database: MapMan bin assignment (PLAZA 5.0)
Identifier: 3.1.3.1
Parent bin: Carbohydrate metabolism > sucrose metabolism > translocation

Genes assigned to this bin (1):
- EJB05_19113
